# Chromatin organisation > post-translational histone modification > histone lysine methylation > class-I histone methyltransferase activities > PRC2 histone methylation complex > associated protein factors > PRC2-VRN-interacting factor (VIN3/VEL)

Organism: Tripterygium wilfordii
Source: MapMan bin assignment (PLAZA 5.0)

Genes assigned to this bin (7):
TWI12G1005, TWI32G0091, TWI32G1189, TWI34G0864, TWI34G1328, TWI56G1220, TWI63G0537

Identifier: 12.3.3.2.1.2.2
Parent bin: Chromatin organisation > post-translational histone modification > histone lysine methylation > class-I histone methyltransferase activities > PRC2 histone methylation complex > associated protein factors
